Pathway: RNA degradation - Flavobacterium oryzicola
KEGG pathway foy03018
Organism: Flavobacterium oryzicola (Prokaryotes > Bacteria > Bacteroidota > Flavobacterium)
Derived from the reference map by orthology, which does not show that the pathway is active here.
Only part of this genome's gene assignments is listed here.
Class: Genetic Information Processing > Folding, sorting and degradation

The correct processing, quality control and turnover of cellular RNA molecules are critical to many aspects in the expression of genetic information. In eukaryotes, two major pathways of mRNA decay exist and both pathways are initiated by poly(A) shortening of the mRNA. In the 5' to 3' pathway, this is followed by decapping which then permits the 5' to 3' exonucleolytic degradation of transcripts. In the 3' to 5' pathway, the exosome, a large multisubunit complex, plays a key role. The exosome exists in archaeal cells, too. In bacteria, endoribonuclease E, a key enzyme involved in RNA decay and processing, organizes a protein complex called degradosome. RNase E or R interacts with the phosphate-dependent exoribonuclease polynucleotide phosphorylase, DEAD-box helicases, and additional factors in the RNA-degrading complex.

## Genes
pfkA (PQ463_10635): 6-phosphofructokinase 1 [K00850; EC 2.7.1.11]
ppk1 (PQ463_10380): polyphosphate kinase [K00937; EC 2.7.4.1]
rho (PQ463_11035): transcription termination factor Rho [K03628]
dnaK (PQ463_02940): molecular chaperone DnaK [K04043]
groL (PQ463_22150): chaperonin GroEL [K04077; EC 5.6.1.7]
